Benzoate degradation - Constantimarinum furrinae
KEGG pathway alti00362
Organism: Constantimarinum furrinae (Prokaryotes > Bacteria > Bacteroidota > Constantimarinum)
Projected from a reference pathway through KEGG orthologs, so not all of it need apply to this organism.
Only part of this genome's gene assignments is listed here.
Class: Metabolism > Xenobiotics biodegradation and metabolism

[Reactions]
* 2-Hydroxymuconate semialdehyde => 2-Hydroxymuconate. 2-Hydroxymuconate semialdehyde + NAD+ + H2O <=> 2-Hydroxymuconate + NADH + H+ (R02762, EC 1.2.1.85). Catalysed by aminomuconate-semialdehyde/2-hydroxymuconate-6-semialdehyde dehydrogenase: ALE3EI_0273.
* 3-Oxoadipyl-CoA => Succinyl-CoA + Acetyl-CoA. Succinyl-CoA + Acetyl-CoA <=> CoA + 3-Oxoadipyl-CoA (R00829, EC 2.3.1.174). Catalysed by 3-oxoadipyl-CoA thiolase: ALE3EI_1371.
* (S)-3-Hydroxybutanoyl-CoA => Acetoacetyl-CoA. (S)-3-Hydroxybutanoyl-CoA + NADP+ <=> Acetoacetyl-CoA + NADPH + H+ (R01976, EC 1.1.1.157). Catalysed by 3-hydroxybutyryl-CoA dehydrogenase: ALE3EI_2690.
